Organism: Tessaracoccus rhinocerotis. Proteins placed by automatic annotation (unreviewed entries).

Member: pyridoxal 5'-phosphate synthase (glutamine hydrolyzing) (EC 4.3.3.6). Genes: pdxS (FOJ82_08735, A0A553K0A5)
  aldehydo-D-ribose 5-phosphate + D-glyceraldehyde 3-phosphate + L-glutamine = pyridoxal 5'-phosphate + L-glutamate + phosphate + 3 H2O + H(+) [RHEA:31507]
Member: pyridoxal 5'-phosphate synthase (glutamine hydrolyzing) (EC 4.3.3.6); glutaminase (EC 3.5.1.2). Genes: pdxT (FOJ82_08740, A0A553K0B2)
  aldehydo-D-ribose 5-phosphate + D-glyceraldehyde 3-phosphate + L-glutamine = pyridoxal 5'-phosphate + L-glutamate + phosphate + 3 H2O + H(+) [RHEA:31507]
  L-glutamine + H2O = L-glutamate + NH4(+) [RHEA:15889]

Pathway: pyridoxal 5'-phosphate biosynthesis (cofactor biosynthesis) in Tessaracoccus rhinocerotis.
